Strigolactone biosynthesis

Organism: Phyllostachys edulis
Source: Plant Reactome R-PED-5367729; GO: strigolactone biosynthetic process (GO:1901601)

Inferred computationally, by protein orthology, from the curated rice pathway; names of forms and residue numbers follow that pathway's proteins.

Parent pathway: Hormone signaling, transport, and metabolism; Strigolactone signaling

Steps:

Step 1: carlactone [cytosol]->strigolactone [cytosol]
Inputs: carlactone
Outputs: strigolactone
Location: cytosol
Catalyst: MAX1-like, oxidoreductase activity, acting on paired donors, with incorporation or reduction of molecular oxygen, NAD(P)H as one donor, and incorporation of one atom of oxygen (EC 1.14.13)
Where:
  MAX1-like = any of PH01047384G0010, PH01000618G1010

Participating genes (2): PH01000618G1010, PH01047384G0010